Regulon: Prupe.5G028400 targets
Species: Prunus persica
Database: PlantRegMap
Method: promoter motif matches that lie in conserved elements or pass the FunTFBS conservation filter

Targets with a functional binding site (FunTFBS) (10):
Prupe.1G384200 Prupe.7G245700 Prupe.4G132100 Prupe.6G267500 Prupe.7G094500 Prupe.6G047500 Prupe.6G133100 Prupe.3G185600 Prupe.2G249500 Prupe.8G058800

Targets with a motif in a conserved element (12):
Prupe.1G129800, Prupe.2G190700, Prupe.3G042100, Prupe.3G051900, Prupe.3G061900, Prupe.3G230400, Prupe.6G087600, Prupe.6G163700, Prupe.6G184600, Prupe.6G306400, Prupe.6G317900, Prupe.7G243500
